Coenzyme A biosynthesis in Corynebacterium mustelae

Class: Cofactor biosynthesis. Proteins placed by automatic annotation (unreviewed entries).

Sub-pathway: CoA from (R)-pantothenate
Step 1 of 5: pantothenate kinase (EC 2.7.1.33). Genes: coaA (CMUST_05555, A0A0G3H2T8)
  (R)-pantothenate + ATP = (R)-4'-phosphopantothenate + ADP + H(+) [RHEA:16373]
Step 3 of 5: phosphopantothenoylcysteine decarboxylase (EC 4.1.1.36); phosphopantothenate--cysteine ligase (CTP) (EC 6.3.2.5). Genes: coaBC (CMUST_08500, A0A0G3GXY8)
  N-[(R)-4-phosphopantothenoyl]-L-cysteine + H(+) = (R)-4'-phosphopantetheine + CO2 [RHEA:16793]
  (R)-4'-phosphopantothenate + L-cysteine + CTP = N-[(R)-4-phosphopantothenoyl]-L-cysteine + CMP + diphosphate + H(+) [RHEA:19397]
Step 4 of 5: pantetheine-phosphate adenylyltransferase (EC 2.7.7.3). Genes: coaD (CMUST_07315, A0A0G3H1V6)
  (R)-4'-phosphopantetheine + ATP + H(+) = 3'-dephospho-CoA + diphosphate [RHEA:19801]
Step 5 of 5: dephospho-CoA kinase (EC 2.7.1.24). Genes: coaE (CMUST_07480, A0A0G3GZ75)
  3'-dephospho-CoA + ATP = ADP + CoA + H(+) [RHEA:18245]
